Organism: Chlamydomonas reinhardtii
Source: MapMan bin assignment (PLAZA 5.0)

CAK kinase module (3):
- CHLRE_14g632783v5 (uncharacterized protein)
- CHLRE_09g388000v5 (uncharacterized protein)
- CHLRE_16g672753v5 (uncharacterized protein)

Core module (6):
- CHLRE_03g172050v5 (uncharacterized protein)
- CHLRE_09g403300v5 (uncharacterized protein)
- CHLRE_10g466550v5 (uncharacterized protein)
- CHLRE_17g706300v5 (uncharacterized protein)
- CHLRE_06g297016v5 (uncharacterized protein)
- CHLRE_03g179550v5 (uncharacterized protein)

MapMan bin: DNA damage response > nucleotide excision repair (NER) > multi-functional TFIIh complex
Identifier: 14.6.3
Parent bin: DNA damage response > nucleotide excision repair (NER)
Child terms with annotated genes: DNA damage response > nucleotide excision repair (NER) > multi-functional TFIIh complex > CAK kinase module (3); DNA damage response > nucleotide excision repair (NER) > multi-functional TFIIh complex > core module (6)
